Methane metabolism in Pandoraea commovens
Subsystem of 2508289.5 (emmamglass/ProbioticsAndWomensHealth), a genome-scale metabolic model of Pandoraea commovens. It holds 8 reactions and 10 genes.
The model file names no subsystems; reactions are grouped by the subsystem or pathway that their identifiers have in BiGG, VMH, KEGG or MetaCyc, so a group may be only a fragment of its pathway.
The model names genes by KEGG entries, such as pspu:NA29_10760. These are probably homologs, not this organism's own genes.

1. 5,10-methylenetetrahydromethanopterin:glycine hydroxymethyltransferase, EC 2.1.2.-, 2.1.2.1
   H4MPT + L-Serine <-> 5,10-Methylenetetrahydromethanopterin + H2O + Glycine  (cytosol)
   Genes: pspu:NA29_10760 or aji:C0Z10_10315

2. Fructose-Bisphosphate Aldolase, Putative, EC 4.1.2.13
   Glycerone-phosphate + Glyceraldehyde3-phosphate <-> D-fructose-1,6-bisphosphate  (cytosol)
   Genes: pspu:NA29_09825

3. Fructose-1,6-Bisphosphatase, Putative / D-Fructose-1,6-Bisphosphate 1-Phosphohydrolase, Putative / Fbpase, Putative, EC 3.1.3.11
   D-fructose-1,6-bisphosphate + H2O <-> Phosphate + D-fructose-6-phosphate  (cytosol)
   Genes: pspu:NA29_10960

4. carbon-monoxide,water:ferredoxin oxidoreductase, EC 1.2.7.4
   CO2 + 3 H+ + Reducedferredoxin <-> CO + H2O + Oxidizedferredoxin  (cytosol)
   Genes: mig:Metig_1379

5. Methylamine:L-glutamate N-methyltransferase, EC 2.1.1.21
   L-Glutamate + Methanamine <-> N-Methyl-L-glutamate + NH3  (cytosol)
   Genes: rain:Rai3103_06905

6. RXN-2962, EC 1.-.-.-, 1.1.1.284
   S-(Hydroxymethyl)glutathione + NAD <-> NADH + H+ + S-Formylglutathione  (cytosol)
   Genes: pspu:NA29_00220

7. S-FORMYLGLUTATHIONE-HYDROLASE-RXN, EC 3.1.2.12
   S-Formylglutathione + H2O <-> GSH + Formate + H+  (cytosol)
   Genes: pspu:NA29_18230

8. Formate dehydrogenase (NADP+), EC 1.17.1.10, 1.2.1.43
   NADP + Formate -> NADPH + CO2  (cytosol)
   Genes: gme:Gmet_3022 or dbr:Deba_1743

Genes: pspu:NA29_10960, gme:Gmet_3022, dbr:Deba_1743, pspu:NA29_10760, aji:C0Z10_10315, pspu:NA29_09825, mig:Metig_1379, pspu:NA29_18230, rain:Rai3103_06905, pspu:NA29_00220